Organism: Helianthus annuus
Source: MapMan bin assignment (PLAZA 5.0)

Genes assigned to this bin (5):
HanXRQChr03g0064921, HanXRQChr09g0245791, HanXRQChr10g0313771, HanXRQChr12g0357571, HanXRQChr12g0357581

MapMan bin: Protein homeostasis > proteolysis > metallopeptidase activities > aminopeptidase activities > M17-class leucyl aminopeptidase (LAP)
Identifier: 19.4.5.6.3
Parent bin: Protein homeostasis > proteolysis > metallopeptidase activities > aminopeptidase activities
